A KEGG organism pathway
Organism: Oceanimonas sp. GK1 (Prokaryotes > Bacteria > other Gammaproteobacteria > Oceanimonas)
Derived from the reference map by orthology, which does not show that the pathway is active here.

## Reactions
Succinate + Quinone => Fumarate + Hydroquinone. Quinone + Succinate <=> Hydroquinone + Fumarate (R02164, EC 1.3.5.1). Catalysed by succinate dehydrogenase flavoprotein subunit: sdhA (GU3_09295); succinate dehydrogenase iron-sulfur subunit: GU3_09300; succinate dehydrogenase cytochrome b subunit: sdhC (GU3_09285); succinate dehydrogenase membrane anchor subunit: GU3_09290.

## Other genes on the map
GU3_09140: respiratory NADH dehydrogenase 2, cupric reductase [K03885; EC 1.6.5.9]
GU3_04265: ubiquinol-cytochrome c reductase, iron-sulfur subunit [K00411; EC 7.1.1.8]
GU3_04270: cytochrome b [K00412]
GU3_04275: ubiquinol--cytochrome c reductase, cytochrome c1 [K00413]
GU3_01190: protoheme IX farnesyltransferase [K02257; EC 2.5.1.141]
GU3_03355: protoheme IX farnesyltransferase [K02257; EC 2.5.1.141]
GU3_01195: cytochrome C oxidase subunit IV [K02300]
GU3_03330: cytochrome c oxidase subunit III [K02276; EC 7.1.1.9]
GU3_03320: cytochrome-c oxidase [K02274; EC 7.1.1.9]
GU3_03315: putative cytochrome c oxidase, subunit II [K02275; EC 7.1.1.9]
GU3_03325: cytochrome C oxidase assembly protein [K02258]
GU3_03350: cytochrome oxidase assembly [K02259; EC 1.17.99.9]
GU3_10275: cbb3-type cytochrome c oxidase subunit I [K00404; EC 7.1.1.9]
GU3_10270: cbb3-type cytochrome c oxidase subunit II [K00405]
GU3_10265: cytochrome c oxidase subunit CcoQ [K00407]
GU3_10260: cytochrome c oxidase, cbb3-type subunit III [K00406]
GU3_01200: cytochrome c oxidase subunit III [K02299]
GU3_01205: cytochrome-c oxidase [K02298; EC 7.1.1.3]
GU3_01210: ubiquinol oxidase subunit II [K02297; EC 7.1.1.3]
GU3_14550: cytochrome bd ubiquinol oxidase subunit I [K00425; EC 7.1.1.7]
GU3_14545: cytochrome d ubiquinol oxidase subunit II [K00426; EC 7.1.1.7]
GU3_02245: F0F1 ATP synthase subunit alpha [K02111; EC 7.1.2.2, 7.2.2.1]
GU3_02255: F0F1 ATP synthase subunit beta [K02112; EC 7.1.2.2, 7.2.2.1]
GU3_02250: F0F1 ATP synthase subunit gamma [K02115]
GU3_02240: F0F1 ATP synthase subunit delta [K02113]
atpC (GU3_02260): F0F1 ATP synthase subunit epsilon [K02114]
GU3_02225: F0F1 ATP synthase subunit A [K02108]
GU3_02235: ATP synthase F0 subunit B [K02109]
GU3_02230: F0F1 ATP synthase subunit C [K02110]
GU3_03755: inorganic pyrophosphatase [K01507; EC 3.6.1.1]
GU3_13095: polyphosphate kinase [K00937; EC 2.7.4.1]

This pathway is Oxidative phosphorylation - Oceanimonas sp. GK1.
KEGG pathway oce00190
Class: Metabolism > Energy metabolism

## Modules complete in this genome
Cytochrome c oxidase, cbb3-type (M00156)
Succinate dehydrogenase, prokaryotes (M00149)
Cytochrome bc1 complex respiratory unit (M00151)
Cytochrome c oxidase, prokaryotes (M00155)
Cytochrome o ubiquinol oxidase (M00417)
F-type ATPase, prokaryotes and chloroplasts (M00157)
